Organism: Geodermatophilus obscurus. Proteins placed by automatic annotation (unreviewed entries).

Member. Genes: SAMN05660359_04201 (A0A1I5I1C5)
  1,2-di-(9Z-octadecenoyl)-sn-glycero-3-cytidine-5'-diphosphate + 1D-myo-inositol 3-phosphate = 1,2-di-(9Z-octadecenoyl)-sn-glycero-3-phospho-(1D-myo-inositol-3-phosphate) + CMP + H(+) [RHEA:61216]
  a CDP-1,2-diacyl-sn-glycerol + 1D-myo-inositol 3-phosphate = a 1,2-diacyl-sn-glycero-3-phospho-(1D-myo-inositol-3-phosphate) + CMP + H(+) [RHEA:60504]

Pathway: phosphatidylinositol phosphate biosynthesis (phospholipid metabolism) in Geodermatophilus obscurus.
